TGF-beta signaling pathway - Zerene cesonia (dogface butterfly)
KEGG pathway zce04350
Organism: Zerene cesonia (dogface butterfly) (Eukaryotes > Animals > Insects > Lepidoptera)
Projected from a reference pathway through KEGG orthologs, so not all of it need apply to this organism.
Class: Environmental Information Processing > Signal transduction

The transforming growth factor-beta (TGF-beta) family members, which include TGF-betas, activins and bone morphogenetic proteins (BMPs), are structurally related secreted cytokines found in species ranging from worms and insects to mammals. A wide spectrum of cellular functions such as proliferation, apoptosis, differentiation and migration are regulated by TGF-beta family members. TGF-beta family member binds to the Type II receptor and recruits Type I, whereby Type II receptor phosphorylates and activates Type I. The Type I receptor, in turn, phosphorylates receptor-activated Smads ( R-Smads: Smad1, Smad2, Smad3, Smad5, and Smad8). Once phosphorylated, R-Smads associate with the co-mediator Smad, Smad4, and the heteromeric complex then translocates into the nucleus. In the nucleus, Smad complexes activate specific genes through cooperative interactions with other DNA-binding and coactivator (or co-repressor) proteins.

[Interactions and regulation (reference wiring, genes placed by orthology)]
* 119834728 [BMP4]/119834729 [BMP4] activates sax.
* sax activates Mad by phosphorylation.
* sax binds 119836358 [BMPR2] and fra.
* Actbeta activates sax.
* 119834417 [GREM] inhibits gbb/119834728 [BMP4]/119834729 [BMP4].
* gbb/119834728 [BMP4]/119834729 [BMP4] activates 119836358 [BMPR2].
* sog inhibits gbb/119834728 [BMP4]/119834729 [BMP4].
* Mad activates Med.
* 119830880 [BAMBI] inhibits sax.
* The complex of Med + Mad induces expression of emc.
* rl inhibits Mad and Smox.
* Smox activates Med.
* l(2)k09913 inhibits Mad.
* 119838315 [LEMD3] inhibits Mad and Smox.
* 119830880 [BAMBI] inhibits babo.
* babo activates Smox by phosphorylation.
* Dad inhibits Smox and Mad.
* Dad binds Smurf.
* Smurf inhibits babo.
* The complex of Med + Smox activates the complex of Dp/119829012 [TFDP1] + 119835339 [E2F4_5] + 119831882 [RBL1].
* The complex of SkpA + Cul1 + Roc1a inhibits Smox.
* Snoo binds the complex of HDAC1 + Sin3A.
* The complex of Snoo + HDAC1 + Sin3A inhibits Med.
* Achi/119829557 [TGIF1] inhibits Smox.
* 119831664 [FST] inhibits Actbeta.
* Actbeta activates 119838205 [ACVR2B].
* sax activates Smox by phosphorylation.
* Rho1 activates rock1.
* mts/Pp2A-29B activates S6k by dephosphorylation.

[Genes]
* sog (119830951): dorsal-ventral patterning protein Sog [K04657]
* 119834417: gremlin-1-like [K23318]
* 119831664: follistatin-A [K04661]
* 119834728: protein decapentaplegic-like [K04662]
* 119834729: protein decapentaplegic-like [K04662]
* Actbeta (119832909): inhibin beta chain-like [K22687]
* gbb (119828317): protein 60A [K16621]
* 119832007: thrombospondin type-1 domain-containing protein 4-like [K23377]
* 119832028: thrombospondin type-1 domain-containing protein 4-like [K23377]
* sax (119836939): activin receptor type-1 isoform X1 [K04675; EC 2.7.11.30]
* 119836358: uncharacterized protein LOC119836358 [K04671; EC 2.7.11.30]
* fra (119836334): neogenin [K06766]
* babo (119835425): TGF-beta receptor type-1 isoform X1 [K04674; EC 2.7.11.30]
* 119838205: activin receptor type-2A-like [K13596; EC 2.7.11.30]
* 119830880: BMP and activin membrane-bound inhibitor homolog [K10162]
* Mad (119834595): protein mothers against dpp [K04676]
* Smox (119836411): mothers against decapentaplegic homolog 3 [K23605]
* Med (119828966): mothers against decapentaplegic homolog 4 [K04501]
* Dad (119837657): mothers against decapentaplegic homolog 6 [K04677]
* Smurf (119832365): E3 ubiquitin-protein ligase SMURF2 [K04678; EC 2.3.2.26]
* Roc1a (119833226): RING-box protein 1A [K03868; EC 2.3.2.32]
* Cul1 (119836546): cullin-1 [K03347]
* SkpA (119833463): S-phase kinase-associated protein 1 [K03094]
* rl (119835138): mitogen-activated protein kinase 1 [K04371; EC 2.7.11.24]
* l(2)k09913 (119837376): uncharacterized protein LOC119837376 [K28359]
* 119838315: inner nuclear membrane protein Man1-like [K19410]
* Rho1 (119832103): ras-like GTP-binding protein Rho1 isoform X1 [K04513]
* rock1 (119832015): rho-associated protein kinase 2 [K04514; EC 2.7.11.39]
* Pp2A-29B (119837762): serine/threonine-protein phosphatase PP2A 65 kDa regulatory subunit [K03456]
* mts (119839922): serine/threonine-protein phosphatase 2A catalytic subunit beta isoform [K04382; EC 3.1.3.16]
* S6k (119835168): ribosomal protein S6 kinase beta-2 [K04688; EC 2.7.11.1]
* emc (119828352): protein extra-macrochaetae [K17696]
* 119831882: retinoblastoma-like protein 1 isoform X1 [K04681]
* 119835339: transcription factor E2F5-like [K04682]
* Dp (119828983): transcription factor Dp-1 isoform X1 [K04683]
* 119829012: transcription factor Dp-1-like [K04683]
* nej (119833395): CREB-binding protein [K04498; EC 2.3.1.48]
* Snoo (119839853): ski oncogene [K26503]
* Sin3A (119836514): paired amphipathic helix protein Sin3b isoform X1 [K11644]
* HDAC1 (119840730): histone deacetylase HDAC1 [K06067; EC 3.5.1.98]
* 119829557: pre-B-cell leukemia transcription factor 2-like [K19383]
* Achi (119831762): iroquois-class homeodomain protein IRX-2-like isoform X1 [K19383]
